Nitrate reduction (assimilation) in Arcicella rosea

Class: Nitrogen metabolism. Proteins placed by automatic annotation (unreviewed entries).

Other members. Genes: HNP25_003517 (A0A841EL05)
